# Virion - Herpesvirus - Larus michahellis (yellow-legged gull)
KEGG pathway lmic03266
Organism: Larus michahellis (yellow-legged gull) (Eukaryotes > Animals > Birds > other Neoaves)
Genes are placed on KEGG's reference pathway by orthology. The organism may not use every step.
Only part of this genome's gene assignments is listed here.
Class: Genetic Information Processing > Information processing in viruses

[Genes]
* IDE (141744488): insulysin [K01408; EC 3.4.24.56]
* TNFRSF14 (141751916): tumor necrosis factor receptor superfamily member 14 [K05152]
* NECTIN1 (141732293): poliovirus receptor-related protein 1 [K06081]
* ITGB3 (141732792): (RefSeq) integrin beta-3 [K06493]
* IGF2R (141740872): insulin-like growth factor 2 receptor [K06564]
